A KEGG organism pathway
Organism: Aeromonas rivuli (Prokaryotes > Bacteria > other Gammaproteobacteria > Aeromonas)
Projected from a reference pathway through KEGG orthologs, so not all of it need apply to this organism.

[Reaction sequence 1]
Step 1: L-Glutamine => Carbamoyl phosphate. 2 ATP + L-Glutamine + HCO3- + H2O <=> 2 ADP + Orthophosphate + L-Glutamate + Carbamoyl phosphate (R00575, EC 6.3.5.5). Catalysed by carbamoyl-phosphate synthase large subunit: carB (KYK33_12330); carbamoyl-phosphate synthase small subunit: carA (KYK33_12335).
Step 2: Carbamoyl phosphate => N-Carbamoyl-L-aspartate. Carbamoyl phosphate + L-Aspartate <=> Orthophosphate + N-Carbamoyl-L-aspartate (R01397, EC 2.1.3.2). Catalysed by aspartate carbamoyltransferase catalytic subunit: pyrB (KYK33_18840); aspartate carbamoyltransferase regulatory subunit: pyrI (KYK33_18845).
Step 3: N-Carbamoyl-L-aspartate <=> (S)-Dihydroorotate. (S)-Dihydroorotate + H2O <=> N-Carbamoyl-L-aspartate (R01993, EC 3.5.2.3). Catalysed by dihydroorotase: KYK33_02140, KYK33_11895.
Step 4: (S)-Dihydroorotate <=> Orotate. (S)-Dihydroorotate + Quinone <=> Orotate + Hydroquinone (R01868, EC 1.3.5.2). Catalysed by dihydroorotate dehydrogenase: pyrD (KYK33_10085).
Step 5: Orotate + 5-Phospho-alpha-D-ribose 1-diphosphate <=> Orotidine 5'-phosphate. Orotidine 5'-phosphate + Diphosphate <=> Orotate + 5-Phospho-alpha-D-ribose 1-diphosphate (R01870, EC 2.4.2.10). Catalysed by orotate phosphoribosyltransferase: pyrE (KYK33_19470).
Step 6: Orotidine 5'-phosphate => UMP. Orotidine 5'-phosphate <=> UMP + CO2 (R00965, EC 4.1.1.23). Catalysed by orotidine-5'-phosphate decarboxylase: pyrF (KYK33_08740).

[Reaction sequence 2]
Step 1: UDP => dUDP. dUDP + Thioredoxin disulfide + H2O <=> Thioredoxin + UDP (R02018, EC 1.17.4.1). Catalysed by ribonucleoside-diphosphate reductase alpha chain: nrdA (KYK33_09855); ribonucleoside-diphosphate reductase beta chain: nrdB (KYK33_09850).
Step 2: dUDP <=> dUTP. ATP + dUDP <=> ADP + dUTP (R02331, EC 2.7.4.6). Catalysed by nucleoside-diphosphate kinase: ndk (KYK33_08450).
Step 3: dUTP => dUMP. dUTP + H2O <=> dUMP + Diphosphate (R02100, EC 3.6.1.23). Catalysed by dUTP diphosphatase: dut (KYK33_19455).
Step 4: dUMP => dTMP. dUMP + 5,10-Methylenetetrahydrofolate <=> Dihydrofolate + dTMP (R02101, EC 2.1.1.45). Catalysed by thymidylate synthase: thyA (KYK33_17290).
Step 5: dTMP => dTDP. ATP + dTMP <=> ADP + dTDP (R02094, EC 2.7.4.9). Catalysed by dTMP kinase: tmk (KYK33_10295).
Step 6: dTDP <=> dTTP. ATP + dTDP <=> ADP + dTTP (R02093, EC 2.7.4.6). Catalysed by nucleoside-diphosphate kinase: ndk.

[Reaction sequence 3]
Step 1: UMP <=> UDP. ATP + UMP <=> ADP + UDP (R00158, EC 2.7.4.22). Catalysed by uridylate kinase: pyrH (KYK33_14855).
Step 2: UDP <=> UTP. ATP + UDP <=> ADP + UTP (R00156, EC 2.7.4.6). Catalysed by nucleoside-diphosphate kinase: ndk.
Step 3: UTP => CTP. ATP + UTP + Ammonia <=> ADP + Orthophosphate + CTP (R00571, EC 6.3.4.2). Catalysed by CTP synthase: pyrG (KYK33_16650). Alternatively: ATP + UTP + L-Glutamine + H2O <=> ADP + Orthophosphate + CTP + L-Glutamate (R00573, EC 6.3.4.2). Catalysed by CTP synthase: pyrG.
Step 4: CTP <=> CDP. ATP + CDP <=> ADP + CTP (R00570, EC 2.7.4.6). Catalysed by nucleoside-diphosphate kinase: ndk.

[Reaction sequence 4]
Step 1: ADP => dADP. dADP + Thioredoxin disulfide + H2O <=> Thioredoxin + ADP (R02017, EC 1.17.4.1). Catalysed by ribonucleoside-diphosphate reductase alpha chain: nrdA; ribonucleoside-diphosphate reductase beta chain: nrdB.
Step 2: dADP => dATP. ATP + dADP <=> ADP + dATP (R01137, EC 2.7.4.6). Catalysed by nucleoside-diphosphate kinase: ndk.
Step 3: New starting compound: GDP => dGDP. dGDP + Thioredoxin disulfide + H2O <=> GDP + Thioredoxin (R02019, EC 1.17.4.1). Catalysed by ribonucleoside-diphosphate reductase alpha chain: nrdA; ribonucleoside-diphosphate reductase beta chain: nrdB.
Step 4: dGDP => dGTP. ATP + dGDP <=> ADP + dGTP (R01857, EC 2.7.4.6). Catalysed by nucleoside-diphosphate kinase: ndk.
Step 5: New starting compound: CDP => dCDP. dCDP + Thioredoxin disulfide + H2O <=> Thioredoxin + CDP (R02024, EC 1.17.4.1). Catalysed by ribonucleoside-diphosphate reductase alpha chain: nrdA; ribonucleoside-diphosphate reductase beta chain: nrdB.
Step 6: dCDP <=> dCTP. ATP + dCDP <=> ADP + dCTP (R02326, EC 2.7.4.6). Catalysed by nucleoside-diphosphate kinase: ndk.
Step 7: New starting compound: UDP => dUDP. Reaction R02018 (nrdA, nrdB), as in step 1 of reaction sequence 2.
Step 8: dUDP <=> dUTP. Reaction R02331 (ndk), as in step 2 of reaction sequence 2.

[Further reactions]
* 3-Oxopropanoate => 3-Hydroxypropanoate. 3-Hydroxypropanoate + NADP+ <=> 3-Oxopropanoate + NADPH + H+ (R09289, EC 1.1.1.-). Catalysed by 3-hydroxy acid dehydrogenase / malonic semialdehyde reductase: KYK33_01580.
* Uracil => UMP. UMP + Diphosphate <=> Uracil + 5-Phospho-alpha-D-ribose 1-diphosphate (R00966, EC 2.4.2.9). Catalysed by uracil phosphoribosyltransferase: upp (KYK33_07720).
* UMP => Uridine. UMP + H2O <=> Uridine + Orthophosphate (R00963, EC 3.1.3.5, 3.1.3.-). Catalysed by 5'-nucleotidase: KYK33_09160; 5'-nucleotidase: KYK33_08265; 5'/3'-nucleotidase: surE (KYK33_16620); pyrimidine 5'-nucleotidase: yjjG (KYK33_09705); 5'-nucleotidase / UDP-sugar diphosphatase: ushA (KYK33_05285).
* Uridine => UMP. ATP + Uridine <=> ADP + UMP (R00964, EC 2.7.1.48). Catalysed by uridine kinase: udk (KYK33_09790).
* Uracil <=> Pseudouridine 5'-phosphate. Uracil + D-Ribose 5-phosphate <=> Pseudouridine 5'-phosphate + H2O (R01055, EC 4.2.1.70). Catalysed by pseudouridylate synthase: KYK33_04920.
* UMP => Uracil. UMP + H2O <=> Uracil + D-Ribose 5-phosphate (R12955, EC 3.2.2.10). Catalysed by pyrimidine/purine-5'-nucleotide nucleosidase: ppnN (KYK33_14965).
* Uridine => UMP. UTP + Uridine <=> UDP + UMP (R00967). Catalysed by uridine kinase: udk.
* Uridine => UMP. GTP + Uridine <=> GDP + UMP (R00968, EC 2.7.1.48). Catalysed by uridine kinase: udk.
* Uridine => UMP. ITP + Uridine <=> IDP + UMP (R00970). Catalysed by uridine kinase: udk.
* Uridine <=> Uracil. Uridine + Orthophosphate <=> Uracil + alpha-D-Ribose 1-phosphate (R01876, EC 2.4.2.2, 2.4.2.3). Catalysed by uridine phosphorylase: udp (KYK33_07185); purine/pyrimidine-nucleoside phosphorylase: KYK33_09190.
* Uridine => UMP. dGTP + Uridine <=> dGDP + UMP (R01880). Catalysed by uridine kinase: udk.
* Uridine => UMP. dTTP + Uridine <=> dTDP + UMP (R02097). Catalysed by uridine kinase: udk.
* Uridine => UMP. dCTP + Uridine <=> dCDP + UMP (R02327). Catalysed by uridine kinase: udk.
* Uridine => UMP. dUTP + Uridine <=> dUDP + UMP (R02332). Catalysed by uridine kinase: udk.
* dUMP => dUDP. ATP + dUMP <=> ADP + dUDP (R02098, EC 2.7.4.9). Catalysed by dTMP kinase: tmk.
* dUMP => Deoxyuridine. dUMP + H2O <=> Deoxyuridine + Orthophosphate (R02102, EC 3.1.3.5, 3.1.3.89, 3.1.3.-). Catalysed by 5'-nucleotidase: KYK33_09160; 5'-nucleotidase: KYK33_08265; 5'/3'-nucleotidase: surE; 5'-deoxynucleotidase: yfbR (KYK33_11135); pyrimidine 5'-nucleotidase: yjjG; 5'-nucleotidase / UDP-sugar diphosphatase: ushA.
* Deoxyuridine => dUMP. ATP + Deoxyuridine <=> ADP + dUMP (R02099, EC 2.7.1.21). Catalysed by thymidine kinase: KYK33_08785.
* Deoxyuridine <=> Uracil. Deoxyuridine + Orthophosphate <=> Uracil + 2-Deoxy-D-ribose 1-phosphate (R02484, EC 2.4.2.3, 2.4.2.4). Catalysed by uridine phosphorylase: udp; thymidine phosphorylase: deoA (KYK33_03360).
* dTMP => Thymidine. dTMP + H2O <=> Thymidine + Orthophosphate (R01569, EC 3.1.3.5, 3.1.3.89, 3.1.3.-). Catalysed by 5'-nucleotidase: KYK33_09160; 5'-nucleotidase: KYK33_08265; 5'/3'-nucleotidase: surE; 5'-deoxynucleotidase: yfbR; pyrimidine 5'-nucleotidase: yjjG; 5'-nucleotidase / UDP-sugar diphosphatase: ushA.
* Thymidine => dTMP. ATP + Thymidine <=> ADP + dTMP (R01567, EC 2.7.1.21). Catalysed by thymidine kinase: KYK33_08785.
* dTMP => Thymine. dTMP + H2O <=> Thymine + 2-Deoxy-D-ribose 1-phosphate (R12956, EC 3.2.2.10). Catalysed by pyrimidine/purine-5'-nucleotide nucleosidase: ppnN.
* Thymidine <=> Thymine + 2-Deoxy-D-ribose 1-phosphate. Thymidine + Orthophosphate <=> Thymine + 2-Deoxy-D-ribose 1-phosphate (R01570, EC 2.4.2.2, 2.4.2.4). Catalysed by thymidine phosphorylase: deoA; purine/pyrimidine-nucleoside phosphorylase: KYK33_09190.
* dTTP => dTMP. dTTP + H2O <=> dTMP + Diphosphate (R11323, EC 3.6.1.9, 3.6.1.-). Catalysed by nucleoside triphosphate diphosphatase: mazG (KYK33_16655); nucleoside triphosphate pyrophosphatase: KYK33_18090.
* UTP => UMP. UTP + H2O <=> UMP + Diphosphate (R00662, EC 3.6.1.9, 3.6.1.-). Catalysed by nucleoside triphosphate diphosphatase: mazG; nucleoside triphosphate pyrophosphatase: KYK33_18090; UTP pyrophosphatase: KYK33_09150.
* UTP => dUTP. UTP + Formate <=> dUTP + CO2 + H2O (R11635, EC 1.1.98.6). Catalysed by ribonucleoside-triphosphate reductase (formate): nrdD (KYK33_14615).
* CTP => CMP. CTP + H2O <=> CMP + Diphosphate (R00515, EC 3.6.1.9, 3.6.1.-). Catalysed by nucleoside triphosphate diphosphatase: mazG; nucleoside triphosphate pyrophosphatase: KYK33_18090.
* CMP => Cytosine. CMP + H2O <=> Cytosine + D-Ribose 5-phosphate (R00510, EC 3.2.2.10). Catalysed by pyrimidine/purine-5'-nucleotide nucleosidase: ppnN.
* Cytosine => Uracil. Cytosine + H2O <=> Uracil + Ammonia (R00974, EC 3.5.4.1). Catalysed by cytosine/creatinine deaminase: KYK33_19880.
* Cytosine <=> Cytidine. Cytidine + Orthophosphate <=> Cytosine + alpha-D-Ribose 1-phosphate (R02296, EC 2.4.2.2). Catalysed by purine/pyrimidine-nucleoside phosphorylase: KYK33_09190.
* Cytidine => CMP. ATP + Cytidine <=> ADP + CMP (R00513, EC 2.7.1.48). Catalysed by uridine kinase: udk.
* CMP => Cytidine. CMP + H2O <=> Cytidine + Orthophosphate (R00511, EC 3.1.3.5, 3.1.3.-). Catalysed by 5'-nucleotidase: KYK33_09160; 5'-nucleotidase: KYK33_08265; 5'/3'-nucleotidase: surE; pyrimidine 5'-nucleotidase: yjjG; 5'-nucleotidase / UDP-sugar diphosphatase: ushA.
* Cytidine => CMP. UTP + Cytidine <=> UDP + CMP (R00516). Catalysed by uridine kinase: udk.
* CMP <=> CDP. ATP + CMP <=> ADP + CDP (R00512, EC 2.7.4.25). Catalysed by CMP/dCMP kinase: cmk (KYK33_08715).
* dCMP => Deoxycytidine. dCMP + H2O <=> Deoxycytidine + Orthophosphate (R01664, EC 3.1.3.5, 3.1.3.89, 3.1.3.-). Catalysed by 5'-nucleotidase: KYK33_09160; 5'-nucleotidase: KYK33_08265; 5'/3'-nucleotidase: surE; 5'-deoxynucleotidase: yfbR; pyrimidine 5'-nucleotidase: yjjG; 5'-nucleotidase / UDP-sugar diphosphatase: ushA.
* dCMP <=> dCDP. ATP + dCMP <=> ADP + dCDP (R01665, EC 2.7.4.25). Catalysed by CMP/dCMP kinase: cmk.
* 2'-Deoxy-5-hydroxymethylcytidine-5'-diphosphate => 2'-Deoxy-5-hydroxymethylcytidine-5'-triphosphate. 2'-Deoxy-5-hydroxymethylcytidine-5'-diphosphate + ATP <=> 2'-Deoxy-5-hydroxymethylcytidine-5'-triphosphate + ADP (R00139, EC 2.7.4.6). Catalysed by nucleoside-diphosphate kinase: ndk.
* Deoxycytidine => Deoxyuridine. Deoxycytidine + H2O <=> Deoxyuridine + Ammonia (R02485, EC 3.5.4.5). Catalysed by cytidine deaminase: cdd (KYK33_11095).
* dCTP => dUTP. dCTP + H2O <=> dUTP + Ammonia (R02325, EC 3.5.4.13). Catalysed by dCTP deaminase: dcd (KYK33_09795).
* Cytidine => CMP. GTP + Cytidine <=> GDP + CMP (R00517, EC 2.7.1.48). Catalysed by uridine kinase: udk.
* Cytidine => CMP. dATP + Cytidine <=> dADP + CMP (R01548). Catalysed by uridine kinase: udk.
* Cytidine => Uridine. Cytidine + H2O <=> Uridine + Ammonia (R01878, EC 3.5.4.5). Catalysed by cytidine deaminase: cdd.
* Cytidine => CMP. dGTP + Cytidine <=> dGDP + CMP (R02091). Catalysed by uridine kinase: udk.
* Cytidine => CMP. dCTP + Cytidine <=> dCDP + CMP (R02371). Catalysed by uridine kinase: udk.
* Cytidine => CMP. dUTP + Cytidine <=> dUDP + CMP (R02372). Catalysed by uridine kinase: udk.
* CTP => dCTP. CTP + Formate <=> dCTP + CO2 + H2O (R11636, EC 1.1.98.6). Catalysed by ribonucleoside-triphosphate reductase (formate): nrdD.
* 5-Methylcytosine => Thymine. 5-Methylcytosine + H2O <=> Thymine + Ammonia (R01411, EC 3.5.4.1). Catalysed by cytosine/creatinine deaminase: KYK33_19880.
* Pseudouridine => Pseudouridine 5'-phosphate. ATP + Pseudouridine <=> ADP + Pseudouridine 5'-phosphate (R03315, EC 2.7.1.83). Catalysed by pseudouridine kinase: KYK33_04915.
* 2',3'-Cyclic UMP => 3'-UMP. 2',3'-Cyclic UMP + H2O <=> 3'-UMP (R03538, EC 3.1.4.16). Catalysed by 2',3'-cyclic-nucleotide 2'-phosphodiesterase / 3'-nucleotidase: KYK33_17930.
* 3'-UMP => Uridine. 3'-UMP + H2O <=> Uridine + Orthophosphate (R01877, EC 3.1.3.6). Catalysed by 2',3'-cyclic-nucleotide 2'-phosphodiesterase / 3'-nucleotidase: KYK33_17930; 5'/3'-nucleotidase: surE.
* 2',3'-Cyclic CMP => 3'-CMP. 2',3'-Cyclic CMP + H2O <=> 3'-CMP (R03929, EC 3.1.4.16). Catalysed by 2',3'-cyclic-nucleotide 2'-phosphodiesterase / 3'-nucleotidase: KYK33_17930.
* 3'-CMP => Cytidine. 3'-CMP + H2O <=> Cytidine + Orthophosphate (R02370, EC 3.1.3.6). Catalysed by 2',3'-cyclic-nucleotide 2'-phosphodiesterase / 3'-nucleotidase: KYK33_17930; 5'/3'-nucleotidase: surE.

This pathway is Pyrimidine metabolism - Aeromonas rivuli.
KEGG pathway ariv00240
Class: Metabolism > Nucleotide metabolism

[Modules complete in this genome]
* De novo pyrimidine biosynthesis, glutamine (+ PRPP) => UMP (M00051)
* Pyrimidine ribonucleotide biosynthesis, UMP => UDP/UTP,CDP/CTP (M00052)
* Deoxyribonucleotide biosynthesis, ADP/GDP/CDP/UDP => dATP/dGTP/dCTP/dUTP (M00053)
* Pyrimidine deoxyribonucleotide biosynthesis, UDP => dTTP (M00938)
